Cyanoamino acid metabolism in Galactobacillus timonensis
Subsystem of 2041840.3 (emmamglass/ProbioticsAndWomensHealth), a genome-scale metabolic model of Galactobacillus timonensis. It holds 4 reactions and 5 genes.
The model file names no subsystems; reactions are grouped by the subsystem or pathway that their identifiers have in BiGG, VMH, KEGG or MetaCyc, so a group may be only a fragment of its pathway.
Identifiers like ibu:IB211_01349 are KEGG genes, often of other species, which seem to stand in for this genome's matching genes.

1. (5-Glutamyl)-peptide:amino-acid 5-glutamyltransferase (rxn02791_c), EC 2.3.2.2
   L-3-Cyanoalanine + L-Glutamate <-> gamma-Glutamyl-beta-cyanoalanine + H2O  (cytosol)
   Genes: ibu:IB211_01349

2. (R)-Prunasin beta-D-glucohydrolase (rxn15343_c), EC 3.2.1.118
   H2O + (R)-Prunasin <-> Mandelonitrile + ALPHA-D-GLUCOSE  (cytosol)
   Genes: rob:CK5_07370 or css:Cst_c03260 or noa:BKM31_32915 or now:GBF35_11770

3. amygdalin beta-glucosidase (rxn15387_c), EC 3.2.1.117
   (R)-Prunasin + ALPHA-D-GLUCOSE <-> (R)-Amygdalin + H2O  (cytosol)
   Genes: rob:CK5_07370 or css:Cst_c03260 or noa:BKM31_32915 or now:GBF35_11770

4. rxn40387_c
   UDP-glucose + (R)-Prunasin <-> UDP + (R)-Amygdalin  (cytosol)